One subsystem of Lactobacillus nantensis DSM 16982 (Tjmoutinho/Lactobacillus), a genome-scale metabolic model of Companilactobacillus nantensis: 11 reactions and 11 genes.
The model file names no subsystems; reactions are grouped by the subsystem or pathway that their identifiers have in BiGG, VMH, KEGG or MetaCyc, so a group may be only a fragment of its pathway.

reaction | equation | compartment | EC | gene rule | PMID
CDP-3,6-dideoxy-D-glucose 2-epimerase | CDPparatose <-> CDPtyvelose | cytosol | 5.1.3.10 | 1423774_._3_._peg_._318 | -
UDP-N-acetylmuramate:NADP+ oxidoreductase | NADP + UDP-MurNAc <-> NADPH + H+ + UDP-N-acetylglucosamine enolpyruvate | cytosol | 1.1.1.158, 1.3.1.98 | 1423774_._3_._peg_._1462 | -
Phosphoenolpyruvate:UDP-N-acetyl-D-glucosamine 1-carboxyvinyl-transferase | UDP-N-acetylglucosamine + Phosphoenolpyruvate <-> Phosphate + UDP-N-acetylglucosamine enolpyruvate | cytosol | 2.5.1.7 | 1423774_._3_._peg_._1113 or 1423774_._3_._peg_._1316 | -
Acetyl-CoA:D-glucosamine-1-phosphate N-acetyltransferase | Acetyl-CoA + D-Glucosamine1-phosphate -> CoA + H+ + N-Acetyl-D-glucosamine1-phosphate | cytosol | 2.3.1.157 | 1423774_._3_._peg_._1125 and 1423774_._3_._peg_._1125 | -
UTP:N-acetyl-alpha-D-glucosamine-1-phosphate uridylyltransferase | UTP + N-Acetyl-D-glucosamine1-phosphate <-> PPi + UDP-N-acetylglucosamine | cytosol | 2.7.7.23 | (1423774_._3_._peg_._1125 and 1423774_._3_._peg_._1125) or 1423774_._3_._peg_._2428 | -
UDP-N-acetyl-D-glucosamine 2-epimerase | H2O + UDP-N-acetylglucosamine -> UDP + N-Acetyl-D-mannosamine | cytosol | 3.2.1.183, 5.1.3.14 | 1423774_._3_._peg_._318 | -
ATP:N-acyl-D-mannosamine 6-phosphotransferase | ATP + N-Acetyl-D-mannosamine <-> ADP + H+ + N-Acetylmannosamine 6-phosphate | cytosol | 2.7.1.60 | 1423774_._3_._peg_._109 | -
UDP-N-acetyl-D-glucosamine 4-epimerase | UDP-N-acetylglucosamine <-> UDP-N-acetyl-D-galactosamine | cytosol | 5.1.3.2, 5.1.3.7 | 1423774_._3_._peg_._2277 | -
UDP-N-acetyl-D-glucosamine 2-epimerase | UDP-N-acetylglucosamine <-> UDP-N-acetyl-D-mannosamine | cytosol | 5.1.3.14 | 1423774_._3_._peg_._318 | -
D-Glucosamine 1-phosphate 1,6-phosphomutase | D-Glucosamine1-phosphate <-> D-Glucosamine phosphate | cytosol | 5.4.2.10 | 1423774_._3_._peg_._1438 or 1423774_._3_._peg_._1466 | -
D-glucosamine-6-phosphate aminohydrolase (ketol isomerizing) | H2O + D-Glucosamine phosphate -> NH3 + D-fructose-6-phosphate | cytosol | 3.5.99.6 | 1423774_._3_._peg_._565 | -

Genes: 1423774_._3_._peg_._318, 1423774_._3_._peg_._2277, 1423774_._3_._peg_._109, 1423774_._3_._peg_._565, 1423774_._3_._peg_._1462, 1423774_._3_._peg_._1113, 1423774_._3_._peg_._1316, 1423774_._3_._peg_._1125, 1423774_._3_._peg_._1438, 1423774_._3_._peg_._1466, 1423774_._3_._peg_._2428

Subsystem: Amino sugar and nucleotide sugar metabolism